MapMan bin: Cell cycle organisation > cell cycle control > regulation > key regulator (RBR)
Species: Musa acuminata
Database: MapMan bin assignment (PLAZA 5.0)
Identifier: 13.1.2.2
Parent bin: Cell cycle organisation > cell cycle control > regulation

Genes assigned to this bin (2):
- Ma06_g09810
- Ma08_g00460
